# SLC6A15
Organism: Homo sapiens

Predicted complexes listed under this subunit:
1. TLCD1, SLC6A15 [hu.MAP3]